Organism: Mus musculus
Source: Rat Genome Database disease ontology annotations
Evidence codes: ISO sequence orthology

Genes annotated directly (17):
- Mtus1 (mitochondrial tumor suppressor 1): disease progression, ISO PMID:31882471
- Ptch1 (patched 1): disease progression, ISO PMID:22407314
- Clptm1l (CLPTM1-like): susceptibility, ISO PMID:29450669
- Mir155 (microRNA 155): disease progression, ISO PMID:26885061
- Il10 (interleukin 10): susceptibility, ISO PMID:19065724
- Abo (ABO, alpha 1-3-N-acetylgalactosaminyltransferase and alpha 1-3-galactosyltransferase): ISO PMID:7795450
- Gpx3 (glutathione peroxidase 3): severity, ISO PMID:24167362
- Actr3 (ARP3 actin-related protein 3): severity, ISO PMID:23320827
- Tgfa (transforming growth factor alpha): ISO PMID:9542514
- Ubr5 (ubiquitin protein ligase E3 component n-recognin 5): ameliorates, ISO PMID:30775814
- Antxr1 (anthrax toxin receptor 1): severity, ISO PMID:21545221
- Tert (telomerase reverse transcriptase): susceptibility, ISO PMID:29450669
- Cfl1 (cofilin 1, non-muscle): severity, ISO PMID:23320827
- Rac1 (Rac family small GTPase 1): exacerbates, ISO PMID:21853342
- Tjp1 (tight junction protein 1): ISO PMID:19184677
- Birc3 (baculoviral IAP repeat-containing 3): exacerbates, ISO PMID:28295868
- Tymp (thymidine phosphorylase): disease progression, ISO PMID:18946757

Further genes annotated to more specific terms (4):
Ace, Cdk1, Ddr2, Ifitm1

Disease: gallbladder carcinoma
A gallbladder cancer that has material basis in abnormally proliferating cells derives from epithelial cells.
Identifier: DOID:4948
Synonyms: cancer of the gallbladder; carcinoma of gallbladder
Parent terms: is a carcinoma; is a gallbladder cancer
Child terms with annotated genes: gallbladder adenocarcinoma (4); adenosquamous gallbladder carcinoma (2)
